# Nucleotide excision repair - Syntrophomonas wolfei
KEGG pathway swo03420
Organism: Syntrophomonas wolfei (Prokaryotes > Bacteria > Clostridia > Syntrophomonas)
The steps and any description are KEGG's general ones. This genome's genes are matched to them by orthology.
Class: Genetic Information Processing > Replication and repair

Nucleotide excision repair (NER) is a mechanism to recognize and repair bulky DNA damage caused by compounds, environmental carcinogens, and exposure to UV-light. In humans hereditary defects in the NER pathway are linked to at least three diseases: xeroderma pigmentosum (XP), Cockayne syndrome (CS), and trichothiodystrophy (TTD). The repair of damaged DNA involves at least 30 polypeptides within two different sub-pathways of NER known as transcription-coupled repair (TCR-NER) and global genome repair (GGR-NER). TCR refers to the expedited repair of lesions located in the actively transcribed strand of genes by RNA polymerase II (RNAP II). In GGR-NER the first step of damage recognition involves XPC-hHR23B complex together with XPE complex (in prokaryotes, uvrAB complex). The following steps of GGR-NER and TCR-NER are similar.

## Genes
- Swol_0073: Transcription-repair coupling factor - superfamily II helicase [K03723; EC 5.6.2.4]
- Swol_0252: Excinuclease ABC subunit A [K03701]
- Swol_0251: Excinuclease ABC subunit B [K03702]
- Swol_0254: Excinuclease ABC subunit C [K03703]
- Swol_0368: ATP-dependent DNA helicase PcrA [K03657; EC 5.6.2.4]
- Swol_2017: DNA polymerase I [K02335; EC 2.7.7.7]
- Swol_0369: DNA ligase (NAD(+)) [K01972; EC 6.5.1.2]
